Organism: Echinochloa crus-galli

Inferred computationally, by protein orthology, from the curated rice pathway; names of forms and residue numbers follow that pathway's proteins.

Steps (the source gives no order; links and order are inferred where one step's product is used by another):

Reaction 1: Localization of GRF10
Inputs: Homologues of GRF10 [cytosol]
Outputs: Homologues of GRF10 [nucleoplasm]
Where:
  Homologues of GRF10 = any of scaffold46.254, scaffold2.871, scaffold14.116, scaffold108.83, scaffold49.317
Leads to: step 2

Reaction 2: GRF10:GIF1 complex formation
Inputs: Homologues of GIF1 + Homologues of GRF10
Outputs: GRF10:GIF1 complex
Compartment: nucleoplasm
Where:
  Homologues of GIF1 = any of scaffold20.882, scaffold35.264, scaffold3.1234
  GRF10:GIF1 complex = complex of Homologues of GIF1, Homologues of GRF10

Reaction 3: Localization of GRF6
Inputs: Homologues of GRF6 [cytosol]
Outputs: Homologues of GRF6 [nucleoplasm]
Where:
  Homologues of GRF6 = any of scaffold35.294, scaffold20.856, scaffold3.1258
Leads to: step 4

Reaction 4: GRF6:GIF1 complex formation
Inputs: Homologues of GIF1 + Homologues of GRF6
Outputs: GRF6:GIF1 complex
Compartment: nucleoplasm
Where:
  GRF6:GIF1 complex = complex of Homologues of GIF1, Homologues of GRF6

Reaction 5: Localization of IDS1
Inputs: Homologues of IDS1 [cytosol]
Outputs: Homologues of IDS1 [nucleoplasm]
Where:
  Homologues of IDS1 = any of scaffold65.281, scaffold176.241, scaffold3.666
Leads to: step 6

Reaction 6: IDS1:ASP1 complex formation
Inputs: Homologues of TPL/TPR2 + Homologues of IDS1
Outputs: IDS1:ASP1 complex
Compartment: nucleoplasm
Where:
  Homologues of TPL/TPR2 = any of scaffold177.95, scaffold129.188, scaffold18.265
  IDS1:ASP1 complex = complex of Homologues of TPL/TPR2, Homologues of IDS1

Reaction 7: Localization of SNB
Inputs: Homologues of SNB [cytosol]
Outputs: Homologues of SNB [nucleoplasm]
Where:
  Homologues of SNB = any of scaffold316.40, scaffold23.360, scaffold28.161
Leads to: step 8

Reaction 8: SNB:ASP1 complex formation
Inputs: Homologues of TPL/TPR2 + Homologues of SNB
Outputs: SNB:ASP1 complex
Compartment: nucleoplasm
Where:
  SNB:ASP1 complex = complex of Homologues of SNB, Homologues of TPL/TPR2

Reaction 9: Localization of GAMYB
Inputs: Homologues of GAMYB [cytosol]
Outputs: Homologues of GAMYB [nucleoplasm]
Where:
  Homologues of GAMYB = any of scaffold46.363, scaffold226.124, scaffold84.257

Reaction 10: Localization of SPL17
Inputs: Homologues of SPL17 [cytosol]
Outputs: Homologues of SPL17 [nucleoplasm]
Where:
  Homologues of SPL17 = any of scaffold29.345, scaffold53.348, scaffold16.201

Reaction 11: Localization of SPL14
Inputs: Homologues of IPA1 (SPL14) [cytosol]
Outputs: Homologues of IPA1 (SPL14) [nucleoplasm]
Where:
  Homologues of IPA1 (SPL14) = any of scaffold134.204, scaffold26.159, scaffold24.329

Reaction 12: Conversion of inactive cytokinin to active cytokinin
Inputs: H2O + 9-ribosyl-trans-zeatin 5'-phosphate [cytosol]
Outputs: trans-zeatin [cytosol] + D-ribose 5-phosphate [cytosol]
Catalyst: Homologues of LOG [cytosol], hydrolase activity, hydrolyzing N-glycosyl compounds (EC 3.2.2)
Where:
  D-ribose 5-phosphate = D-ribofuranose 5-phosphate(2-)
  Homologues of LOG = any of scaffold11.256, scaffold291.38, scaffold130.192

Reaction 13: Localization of AFB2
Inputs: Homologues of AFB2 [cytosol]
Outputs: Homologues of AFB2 [nucleoplasm]
Where:
  Homologues of AFB2 = any of scaffold81.102, scaffold21.8, scaffold100.128

Reaction 14: Localization of TIR1
Inputs: Homologues of TIR1 [cytosol]
Outputs: Homologues of TIR1 [nucleoplasm]
Where:
  Homologues of TIR1 = any of scaffold116.173, scaffold13.348, scaffold19.278

Genes (38): scaffold100.128, scaffold108.83, scaffold11.256, scaffold116.173, scaffold129.188, scaffold13.348, scaffold130.192, scaffold134.204, scaffold14.116, scaffold16.201, scaffold176.241, scaffold177.95, scaffold18.265, scaffold19.278, scaffold2.871, scaffold20.856, scaffold20.882, scaffold21.8, scaffold226.124, scaffold23.360, scaffold24.329, scaffold26.159, scaffold28.161, scaffold29.345, scaffold291.38, scaffold3.1234, scaffold3.1258, scaffold3.666, scaffold316.40, scaffold35.264, scaffold35.294, scaffold46.254, scaffold46.363, scaffold49.317, scaffold53.348, scaffold65.281, scaffold81.102, scaffold84.257

Pathway: Reproductive meristem phase change
Plant Reactome R-ECG-9608575; GO: vegetative to reproductive phase transition of meristem (GO:0010228)

Part of: Reproductive structure development